Organism: Beta vulgaris subsp. vulgaris
Source: SugarbeetCyc enzyme list, placed on PMN pathways by enzyme name (computationally predicted pathway/genome database)

Steps:
1. β-carotene <=> 9-cis-β-carotene (EC 5.2.1.14)
   enzyme: beta-carotene isomerase, encoded by BV5_104090_TFCP, BV5_120150_PJJO, BV5_121940_FTGM
2. 9-cis-β-carotene + dioxygen => 9-cis-10'-apo-β-carotenal + β-ionone (EC 1.13.11.68)
   enzyme: 9-cis-beta-carotene 9',10'-cleavage dioxygenase, encoded by BV1_018290_AZXK
3. 9-cis-10'-apo-β-carotenal + 2 dioxygen => carlactone + (2E,4E,6E)-7-hydroxy-4-methylhepta-2,4,6-trienal (EC 1.13.11.69)
   no enzyme is linked to this step in the database
4. carlactone + dioxygen + an oxidized electron carrier => carlactone carboxylate + a reduced two electron carrier + H+
   no enzyme is linked to this step in the database
5. carlactone carboxylate + an oxidized electron carrier + H+ => (+)-5-deoxystrigol + a reduced two electron carrier
   no enzyme is linked to this step in the database

Genes (4): BV5_104090_TFCP, BV5_120150_PJJO, BV5_121940_FTGM, BV1_018290_AZXK

This is the pathway 5-deoxystrigol biosynthesis

Identifier: PWY-7101
Pathway class: Plant Hormone Biosynthesis
Linked pathways: β-carotene -> β-carotene biosynthesis
Evidence in the reference record: computational

Summary (from the reference record of this pathway):
General Background Strigolactones are plant hormones that stimulate the branching and growth of symbiotic arbuscular mycorrhizal fungi, but inhibit plant shoot branching. They promote the probability of establishment of a symbiotic association between the plant and the fungi. The first strigolactone ((+)-strigol) was described from Gossypium hirsutum (cotton) infected by the root parasitic weeds Striga (witchweed) (hence the name). It has been shown that the seeds of the parasites germinated only if they were exposed to stimulant molecules present in the root exudate of the host. Although the nature of strigol was not understood at the time, it was observed that it was active at hormonal levels [PMID 17780042]. Discovery of additional strigolactones from other plants followed, such as sorgolactone from Sorghum bicolor, alectrol from Vigna unguiculata and (+)-orobanchol from Trifolium pratense (red clover). The real purpose of strigolactones, which was understood 40 years after the discovery of strigol, is to promote the formation of symbiotic associations known as arbuscular mycorrhiza, which consist of close interaction between the plants roots and Glomeromycota fungi [PMID 15944706, 16574693]. Arbuscular mycorrhiza, which are found in more than 80% of higher plant species, are one of the most ancient symbioses of land plants. The fungi acquire and deliver nutrients to the plants, which in return provide the fungi with carbohydrates produced by photosynthesis [PMID 15944687]. The lactones induce extensive hyphal branching in germinating spores of the fungi, which increases the chance of contact with the root and subsequently infecting it. The branching phenomenon has been known for more than 30 years before the identity of the chemical signal that promotes it has been traced to strigolactone. Since strigolactones are very labile and active at concentrations as low as picomolar, they are active only in close proximity to potential host roots, ensuring successful interaction between the fungi and the roots. About This Pathway Although the involvement of several dioxygenases in the pathway has been found earlier, full understanding of the earlier steps of the pathway leading to strigolactones biosynthesis was obtained only in 2012 [PMID 22422982]. The first committed step is catalyzed by a β-carotene isomerase, which converts the all-trans version of β-carotene to 9-cis-β-carotene. A dioxygenase, encoded by the CCD7 gene, cleaves this molecule between the 10' and 9' positions, producing 9-cis-10'-apo-β-carotenal (and releasing β-ionone). The key enzyme of the pathway, encoded by the CCD8 gene, catalyzes a complex reaction that involves the incorporation of two oxygen molecules and complete rearrangement, resulting in carlactone, a precursor of strigolactones that already contains some of the important structural features [PMID 22422982]. While the later steps of the pathway are not known yet, it has been proposed that only two additional steps may be necessary to obtain the synthesis of (+)-5-deoxystrigol [PMID 22422982].
